Organism: Lolium perenne
Source: MapMan bin assignment (PLAZA 5.0)

Genes assigned to this bin (2):
- V3.Lp_chr7_0.1G9014
- V3.Lp_chr5_0G10640

MapMan bin: Lipid metabolism > fatty acid biosynthesis > plastidial fatty acid synthase (ptFAS) system > enoyl-ACP reductase (ER)
Identifier: 5.1.4.5
Parent bin: Lipid metabolism > fatty acid biosynthesis > plastidial fatty acid synthase (ptFAS) system
